Path2Models BMID000000141346: Flavone and flavonol biosynthesis
Organism: Oryza sativa subsp. japonica
3 reactions and 2 genes.
The model assigns no subsystems; reactions are grouped by the KEGG pathway of their KEGG reaction, so a group may be only a fragment of its pathway. Arrows are two-way because the pipeline did not curate directions.

reaction | equation | compartment | EC | gene rule | PMID
MNXR57812_i: flavonoid,NADPH:oxygen oxidoreductase (3'-hydroxylating) | H2O + Luteolin + NADP(+) ⇌ H(+) + dioxygen + NADPH + Apigenin | intracellular | 1.14.13.21 | LOC4348304 | -
MNXR58678_i: flavonoid,NADPH:oxygen oxidoreductase (3'-hydroxylating) | H2O + NADP(+) + quercetin ⇌ H(+) + kaempferol + dioxygen + NADPH | intracellular | 1.14.13.21 | LOC4348304 | -
MNXR7703_i: S-Adenosyl-L-methionine:3,5,7,3',4'-pentahydroxyfavone 3-O-methyltransferase | H(+) + S-adenosyl-L-homocysteine + 3',4',5-trihydroxy-3-methoxyflavon-7-olate ⇌ S-adenosyl-L-methionine + quercetin | intracellular | 2.1.1.76 | LOC4344702 | -